Organism: Arabidopsis halleri
Source: PlantRegMap
Method: promoter scan with the factor's binding motif, no further support

Genes with the motif in their promoter (170):
Araha.13195s0002 Araha.18435s0001 Araha.6542s0003 Araha.12146s0003 Araha.2699s0010 Araha.9216s0001 Araha.2771s0008 Araha.7505s0007 Araha.5777s0009 Araha.67155s0001 Araha.24457s0001 Araha.3403s0035 Araha.2504s0008 Araha.56520s0001 Araha.9585s0001 Araha.19199s0002 Araha.2521s0006 Araha.1713s0001 Araha.0568s0007 Araha.1482s0005 Araha.24857s0001 Araha.12757s0001 Araha.17802s0001 Araha.3205s0019 Araha.44628s0002
Araha.5855s0002 Araha.1857s0003 Araha.30916s0004 Araha.8818s0009 Araha.6236s0017 Araha.12494s0002 Araha.43278s0002 Araha.0310s0007 Araha.55135s0001 Araha.30214s0002 Araha.29818s0001 Araha.28640s0001 Araha.3398s0006 Araha.39200s0006 Araha.31974s0004 Araha.38956s0002 Araha.0408s0001 Araha.5354s0007 Araha.3034s0017 Araha.1084s0048 Araha.21275s0001 Araha.10017s0004 Araha.20560s0006 Araha.1295s0020 Araha.11267s0002
Araha.13949s0006 Araha.6422s0001 Araha.9569s0005 Araha.31673s0014 Araha.38628s0003 Araha.3205s0018 Araha.49879s0006 Araha.22350s0003 Araha.6635s0001 Araha.0643s0001 Araha.0746s0004 Araha.2773s0026 Araha.16110s0006 Araha.1578s0021 Araha.12210s0020 Araha.30285s0001 Araha.22749s0003 Araha.5821s0005 Araha.10896s0006 Araha.3780s0003 Araha.54754s0002 Araha.9089s0004 Araha.60175s0003 Araha.56135s0001 Araha.0173s0019
Araha.0550s0016 Araha.13329s0001 Araha.11551s0010 Araha.12985s0008 Araha.30365s0004 Araha.2773s0020 Araha.13126s0004 Araha.1610s0030 Araha.0568s0006 Araha.4685s0007 Araha.2933s0006 Araha.32369s0001 Araha.7900s0005 Araha.0110s0001 Araha.46532s0001 Araha.7513s0013 Araha.25971s0003 Araha.23215s0002 Araha.34695s0002 Araha.2163s0003 Araha.10263s0002 Araha.33222s0002 Araha.43530s0002 Araha.1807s0009 Araha.0437s0005
Araha.14290s0001 Araha.43445s0001 Araha.7389s0006 Araha.41631s0001 Araha.0898s0010 Araha.0689s0010 Araha.1713s0002 Araha.10539s0004 Araha.21183s0001 Araha.14063s0001 Araha.1811s0002 Araha.43502s0001 Araha.7837s0002 Araha.1433s0008 Araha.3362s0053 Araha.30043s0001 Araha.33985s0005 Araha.28327s0001 Araha.12605s0005 Araha.45442s0001 Araha.13125s0002 Araha.19195s0002 Araha.30916s0003 Araha.25874s0012 Araha.10789s0012
Araha.65784s0001 Araha.12053s0004 Araha.19926s0007 Araha.11267s0001 Araha.32519s0002 Araha.26715s0002 Araha.28422s0002 Araha.22556s0007 Araha.11630s0012 Araha.2699s0011 Araha.1433s0011 Araha.7513s0009 Araha.31974s0003 Araha.12146s0002 Araha.22749s0002 Araha.27014s0010 Araha.30213s0004 Araha.17871s0001 Araha.3091s0013 Araha.8386s0003 Araha.19926s0008 Araha.24369s0002 Araha.23803s0002 Araha.33049s0010 Araha.11756s0248
Araha.23599s0002 Araha.1985s0001 Araha.2031s0004 Araha.10007s0011 Araha.0689s0011 Araha.7305s0003 Araha.23444s0001 Araha.24483s0002 Araha.53453s0001 Araha.7020s0002 Araha.32821s0001 Araha.13125s0003 Araha.14384s0001 Araha.17083s0010 Araha.0310s0008 Araha.13195s0003 Araha.7076s0001 Araha.33356s0004 Araha.25874s0013 Araha.28833s0003

Regulon: Araha.17406s0004 targets
